DNA replication in Liquorilactobacillus hordei DSM 19519

Class: Genetic information processing. Proteins placed by automatic annotation (unreviewed entries).

Member: ribonucleoside-diphosphate reductase (EC 1.17.4.1). Genes: FC92_GL000577 (A0A0R1MF02), FC92_GL000576 (A0A0R1MMA3)
  a 2'-deoxyribonucleoside 5'-diphosphate + [thioredoxin]-disulfide + H2O = a ribonucleoside 5'-diphosphate + [thioredoxin]-dithiol [RHEA:23252]
